Molybdopterin biosynthesis in Caenorhabditis latens

Class: Cofactor biosynthesis. Proteins placed by automatic annotation (unreviewed entries).

Member: molybdopterin molybdotransferase (EC 2.10.1.1); molybdopterin adenylyltransferase (EC 2.7.7.75). Genes: FL83_07681 (A0A261C5U4), FL83_01381 (A0A261CTY2)
  adenylyl-molybdopterin + molybdate = Mo-molybdopterin + AMP + H(+) [RHEA:35047]
  molybdopterin + ATP + H(+) = adenylyl-molybdopterin + diphosphate [RHEA:31331]
Member: GTP 3',8-cyclase (EC 4.1.99.22). Genes: FL83_20351 (A0A261AEK5)
  GTP + AH2 + S-adenosyl-L-methionine = (8S)-3',8-cyclo-7,8-dihydroguanosine 5'-triphosphate + 5'-deoxyadenosine + L-methionine + A + H(+) [RHEA:49576]
Member: cyclic pyranopterin monophosphate synthase (EC 4.6.1.17); GTP 3',8-cyclase (EC 4.1.99.22). Genes: FL83_02218 (A0A261CL65)
  (8S)-3',8-cyclo-7,8-dihydroguanosine 5'-triphosphate = cyclic pyranopterin phosphate + diphosphate [RHEA:49580]
  GTP + AH2 + S-adenosyl-L-methionine = (8S)-3',8-cyclo-7,8-dihydroguanosine 5'-triphosphate + 5'-deoxyadenosine + L-methionine + A + H(+) [RHEA:49576]
